Gut microbiome atlas model msp_0996, a genome-scale metabolic model of unclassified Clostridiales 4 (metagenomic species pangenome msp_0996): subsystems with one or two reactions
The model file names no subsystems; reactions are grouped by the subsystem or pathway that their identifiers have in BiGG, VMH, KEGG or MetaCyc, so a group may be only a fragment of its pathway.

(aminomethyl)phosphonate degradation
1. Pyrophosphate phosphohydrolase, EC 3.6.1.1
   H2O + PPi → 2 Phosphate + 2 H+  (cytosol)

pyruvate fermentation to acetate and lactate I
1. pyruvate:NAD+ 2-oxidoreductase (CoA-acetylating), EC 1.2.4.1, 1.8.1.4, 2.3.1.12, 1.2.1.51
   NAD + CoA + Pyruvate → NADH + CO2 + Acetyl-CoA  (cytosol)

Taurine and hypotaurine metabolism
1. Acetyl-CoA:orthophosphate acetyltransferase, EC 2.3.1.8
   Phosphate + Acetyl-CoA + H+ ⇌ CoA + Acetylphosphate  (cytosol)
2. ATP:acetate phosphotransferase, EC 2.7.2.1, 2.7.2.15
   ADP + Acetylphosphate → ATP + Acetate + H+  (cytosol)

superoxide radicals degradation
1. Superoxide:superoxide oxidoreductase, EC 1.15.1.1
   2 O2- → O2 + H2O2  (cytosol)

D-Alanine metabolism
1. L-Alanine racemase, EC 5.1.1.1
   L-Alanine ⇌ D-Alanine  (cytosol)
2. D-AlanineD-Alanine ligase (ADP-forming), EC 6.3.2.4
   ATP + 2 D-Alanine → ADP + Phosphate + H+ + Ala-Ala  (cytosol)

Synthesis and degradation of ketone bodies
1. (S)-3-Hydroxy-3-methylglutaryl-CoA acetoacetate-lyase, EC 4.1.3.4
   HMG-CoA ⇌ Acetyl-CoA + Acetoacetate  (cytosol)
2. Succinyl-CoA:3-oxo-acid CoA-transferase, EC 2.8.3.5
   Succinyl-CoA + Acetoacetate ⇌ Succinate + Acetoacetyl-CoA  (cytosol)

Glutathione metabolism
1. glutathione hydralase (periplasmic), EC 2.3.2.2, 3.4.11.4
   H2O + GSH ⇌ L-Glutamate + Cys-Gly  (cytosol)
2. membrane alanyl aminopeptidase, EC 3.4.11.2, 3.4.11.1, 3.4.11.23, 3.4.13.3
   H2O + Cys-Gly ⇌ Glycine + L-Cysteine  (cytosol)

Sulfur metabolism
1. Sulfur:oxygen oxidoreductase, EC 1.13.11.18
   H2O + O2 + S → H+ + Sulfite  (cytosol)

Fructose and mannose metabolism
1. D-Glucitol:NAD+ 2-oxidoreductase, EC 1.1.1.14, 1.1.1.15
   NAD + Sorbitol ⇌ NADH + H+ + D-Fructose  (cytosol)
2. D-Fructose 1-phosphate D-glyceraldehyde-3-phosphate-lyase, EC 4.1.2.13
   D-fructose-1-phosphate → Glycerone-phosphate + D-Glyceraldehyde  (cytosol)

beta-Alanine metabolism
1. Propanoyl-CoA:(acceptor) 2,3-oxidoreductase, EC 1.3.99.3
   Acrylyl-CoA + FADH2 → FAD + Propionyl-CoA  (cytosol)

beta-alanine biosynthesis II
1. Propanoate:CoA ligase (AMP-forming), EC 6.2.1.17, 6.2.1.1
   ATP + CoA + H+ + Propionate → PPi + AMP + Propionyl-CoA  (cytosol)

Carbon fixation in photosynthetic organisms
1. D-Fructose 6-phosphate:D-glyceraldehyde-3-phosphate glycolaldehyde, EC 2.2.1.1
   D-fructose-6-phosphate + Glyceraldehyde3-phosphate ⇌ D-Xylulose5-phosphate + D-Erythrose4-phosphate  (cytosol)
2. Sedoheptulose 1,7-bisphosphate D-glyceraldehyde-3-phosphate-lyase, EC 4.1.2.13
   Sedoheptulose 1,7-bisphosphate ⇌ Glycerone-phosphate + D-Erythrose4-phosphate  (cytosol)

Valine, leucine and isoleucine biosynthesis
1. 3-Carboxy-3-hydroxy-4-methylpentanoate 3-methyl-2-oxobutanoate-lyase, EC 2.3.3.13, 4.1.3.12
   H2O + Acetyl-CoA + 3-Methyl-2-oxobutanoate → CoA + H+ + 2-Isopropylmalate  (cytosol)
2. (R)-2,3-Dihydroxy-3-methylpentanoate hydro-lyase, EC 4.2.1.9
   2,3-Dihydroxy-3-methylvalerate → H2O + 3MOP  (cytosol)

Toluene degradation
1. 4-hydroxybenzaldehyde:NAD+ oxidoreductase, EC 1.2.1.28, 1.2.1.64, 1.2.1.67
   H2O + NAD + p-Hydroxybenzaldehyde → NADH + 2 H+ + 4-Hydroxybenzoate  (cytosol)

sedoheptulose bisphosphate bypass
1. ATP:Sedoheptulose 7-phosphate 1-phosphotransferase, EC 2.7.1.11
   ATP + Sedoheptulose7-phosphate → ADP + Sedoheptulose 1,7-bisphosphate  (cytosol)

Retinol metabolism
1. Retinol:NAD+ oxidoreductase, EC 1.1.1.105, 1.1.1.1
   NADH + H+ + Retinal → NAD + Retinol  (cytosol)

L-lysine biosynthesis I
1. L-Aspartate-4-semialdehyde hydro-lyase (adding pyruvate and, EC 4.2.1.52
   Pyruvate + L-Aspartate4-semialdehyde → 2 H2O + H+ + Dihydrodipicolinate  (cytosol)

Cyanoamino acid metabolism
1. amygdalin beta-glucosidase, EC 3.2.1.117
   H2O + (R)-Amygdalin → D-Glucose + (R)-Prunasin  (cytosol)
2. (R)-Prunasin beta-D-glucohydrolase, EC 3.2.1.118
   H2O + (R)-Prunasin → D-Glucose + Mandelonitrile  (cytosol)

Histidine metabolism
1. L-Histidinol-phosphate phosphohydrolase, EC 3.1.3.15
   H2O + L-histidinol-phosphate → Phosphate + H+ + L-Histidinol  (cytosol)

Lysine degradation
1. 5,10-Methylenetetrahydrofolate:glycine hydroxymethyltransferase, EC 2.1.2.1, 4.1.2.-
   Glycine + 4-Trimethylammoniobutanal ⇌ 3-Hydroxy-N6,N6,N6-trimethyl-L-lysine  (cytosol)

superpathway of seleno-compound metabolism
1. O3-Acetyl-L-serine acetate-lyase (adding hydrogen sulfide), EC 2.5.1.47
   O-Acetyl-L-serine + Selenide ⇌ Acetate + H+ + Selenocysteine  (cytosol)

D-Arginine and D-ornithine metabolism
1. D-threo-2,4-diaminopentanoate:NADP+ oxidoreductase(phosphorylating), EC 1.2.1.12, 1.4.1.12
   H2O + NADP + 2,4-Diaminopentanoate ⇌ NADPH + NH3 + H+ + 2-Amino-4-oxopentanoate  (cytosol)

lactose degradation II
1. 3-Ketolactose galactohydrolase, EC 3.2.1.23
   H2O + 3-Ketolactose → beta-D-Glucose + 3-Keto-beta-D-galactose  (cytosol)

Phenylpropanoid biosynthesis
1. beta-D-Glucosyl-2-coumarinate glucohydrolase, EC 3.2.1.21
   H2O + beta-D-Glucosyl-2-coumarinate → D-Glucose + 2-Coumarinate  (cytosol)

Aminobenzoate degradation
1. NADPH:p-benzoquinone oxidoreductase, EC 1.6.5.6, 1.6.5.2
   NADPH + H+ + Chinone → NADP + Quinol  (cytosol)
2. Acylamide aminohydrolase, EC 3.5.1.4
   H2O + Benzamide → NH3 + Benzoate  (cytosol)

Chlorocyclohexane and chlorobenzene degradation
1. Chloroacetic acid halidohydrolase, EC 3.8.1.2, 3.8.1.3
   H2O + Chloroacetic acid ⇌ H+ + Cl- + Glycolate  (cytosol)

Styrene degradation
1. AMID5, EC 3.5.1.4
   H2O + Acrylamide → NH3 + Acrylate  (cytosol)

poly(ribitol phosphate) wall teichoic acid biosynthesis I (B. subtilis)
1. UDP-N-acetyl-D-mannosamine:N-acetyl-beta-D-, EC 2.4.1.187
   UDP-N-acetyl-D-mannosamine + Undecaprenyl diphospho N-acetyl-glucosamine ⇌ UDP + N-Acetyl-beta-D-mannosaminyl-1,4-N-acetyl-D- glucosaminyldiphosphoundecaprenol  (cytosol)

acetyl-CoA fermentation to butanoate II
1. (S)-3-Hydroxybutanoyl-CoA:NADP+ oxidoreductase, EC 1.1.1.157
   NADPH + H+ + Acetoacetyl-CoA → NADP + 3-Hydroxybutanoyl-CoA  (cytosol)

Lipopolysaccharide biosynthesis
1. D-glycero-D-manno-heptose 1,7-bisphosphate phosphatase, EC 3.1.-.-
   H2O + D-Glycero-D-manno-heptose1-7-bisphosphate → Phosphate + H+ + D-Glycero-D-manno-heptose1-phosphate  (cytosol)

Isoflavonoid biosynthesis
1. vestitone:NADP+ oxidoreductase, EC 1.3.1.45
   NADPH + H+ + 2'-Hydroformononetin ⇌ NADP + Vestitone  (cytosol)

Biosynthesis of ansamycins
1. sedoheptulose-7-phosphate:D-glyceraldehyde-3-phosphate, EC 2.2.1.1
   ribose-5-phosphate + Aminofructose 6-phosphate → Sedoheptulose7-phosphate + Iminoerythrose 4-phosphate  (cytosol)

Naphthalene degradation
1. alcohol:NAD+ oxidoreductase, EC 1.1.1.1
   NADH + H+ + 1-Naphthaldehyde → NAD + 1-Naphthalenemethanol  (cytosol)
2. alcohol:NAD+ oxidoreductase, EC 1.1.1.1
   NADH + H+ + 2-Naphthaldehyde → NAD + (2-Naphthyl)methanol  (cytosol)

Caprolactam degradation
1. dicarboxylate acyl-coa dehydrogenase (c6:0), EC 1.3.99.-
   FADH2 + 5-Carboxy-2-pentenoyl-CoA → FAD + Adipyl-CoA  (cytosol)

Metabolism of xenobiotics by cytochrome P450
1. Trichloroethanol:NAD+ oxidoreductase, EC 1.1.1.1
   NADH + H+ + Chloral hydrate → H2O + NAD + Trichloroethanol  (cytosol)

glycine betaine biosynthesis IV (from glycine)
1. S-adenosyl-L-methionine:sarcosine N-methyltransferase, EC 2.1.1.156, 2.1.1.157
   S-Adenosyl-L-methionine + Sarcosine → S-Adenosyl-homocysteine + H+ + Dimethylglycine  (cytosol)

long-chain fatty acid activation
1. fatty-acid--CoA ligase (tetradecanoate), EC 6.2.1.3
   ATP + CoA + H+ + Myristic acid → PPi + AMP + Myristoyl-CoA  (cytosol)

N-Glycan biosynthesis
1. GDPmannose:dolichyl-phosphate O-beta-D-mannosyltransferase, EC 2.4.1.83
   GDP-mannose + Dolichyl phosphate ⇌ GDP + Dolichyl phosphate D-mannose  (cytosol)

S-adenosyl-L-methionine cycle I
1. S-(5-deoxy-D-ribos-5-yl)-L-homocysteine homocysteine-lyase, EC 4.4.1.21
   S-Ribosylhomocysteine → Homocysteine + 4-5-dihydroxy-2-3-pentanedione  (cytosol)

Ether lipid metabolism
1. Acetyl-CoA:1-alkyl-sn-glycero-3-phosphate 2-O-acetyltransferase, EC 2.3.1.51
   Acyl-CoA + 1-Alkyl-sn-glycero-3-phosphate → CoA + 2-Acyl-1-alkyl-sn-glycero-3-phosphate  (cytosol)

Glycosphingolipid biosynthesis - ganglio series
1. N-Acetyl-D-galactosaminyl-(N-acetylneuraminyl)-D-galactosyl-D-, EC 3.2.1.52
   H2O + GM2 → N-Acetyl-D-chondrosamine + GM3  (cytosol)

Penicillin and cephalosporin biosynthesis
1. Penicillin hydrolase, EC 3.5.2.6
   H2O + Penam → H+ + Penicilloic acid  (cytosol)

UREA CYCLE
1. rxn07456, EC 6.3.5.5
   2 ATP + NH3 + H2CO3 → 2 ADP + Phosphate + H+ + Carbamoylphosphate  (cytosol)

vancomycin resistance I
1. D-Ala-D-Ala dipeptidase, EC 3.4.13.22, 3.4.17.14
   H2O + Ala-Ala ⇌ 2 D-Alanine  (cytosol)

Ascorbate and aldarate metabolism
1. rxn07489, EC 3.1.3.-
   H2O + L-Galactose 1-phosphate → Phosphate + H+ + L-Galactose  (cytosol)

Biosynthesis of unsaturated fatty acids
1. rxn07573, EC 1.1.1.-
   NADPH + H+ + 3-Oxostearoyl-CoA → NADP + 3-Hydroxystearoyl-CoA  (cytosol)

enterobacterial common antigen biosynthesis
1. UDP-N-acetylglucosamine:undecaprenylphosphate N-acetylglucosamine -1-phosphate transferase, EC 2.7.8.33
   UDP-N-acetylglucosamine + Undecaprenylphosphate ⇌ UMP + Undecaprenyl diphospho N-acetyl-glucosamine  (cytosol)

superpathway of phospholipid biosynthesis I (bacteria)
1. stearoyl-glycerol-3-phosphate O-acyltransferase, EC 2.3.1.15
   Glycerol-3-phosphate + strcoa → CoA + 1-octadecanoyl-sn-glycerol 3-phosphate  (cytosol)

Flavone and flavonol biosynthesis
1. beta-D-glucuronoside glucuronosohydrolase, EC 3.2.1.31
   H2O + Luteolin 7-O-[beta-D-glucuronosyl-(1->2)-beta-D-glucuronide]-4'-O-beta-D- glucuronide → Glucuronate + Luteolin 7-O-beta-D-diglucuronide  (cytosol)

Phosphonate and phosphinate metabolism
1. acetyl-CoA:demethylphosphinothricin N-acetyltransferase, EC 2.3.1.-, 2.3.1.183
   Acetyl-CoA + Demethylphosphinothricin ⇌ CoA + N-Adpt  (cytosol)

sulfide oxidation III (persulfide dioxygenase)
1. S-sulfanylglutathione:oxygen oxidoreductase, EC 1.13.11.18
   H2O + O2 + S-Sulfanylglutathione → GSH + Sulfite  (cytosol)

Chloroalkane and chloroalkene degradation
1. trans-3-Chloro-2-propene-1-ol:NAD+ oxidoreductase, EC 1.1.1.1
   NAD + trans-3-Chloro-2-propene-1-ol ⇌ NADH + H+ + 3-Chloroallyl aldehyde  (cytosol)
2. cis-3-Chloro-2-propene-1-ol:NAD+ oxidoreductase, EC 1.1.1.1
   NAD + cis-3-Chloro-2-propene-1-ol ⇌ NADH + H+ + cis-3-Chloroallyl aldehyde  (cytosol)

ATP biosynthesis
1. ATP synthase (four protons for one ATP) (periplasm), EC 3.6.3.14, 7.1.2.2
   ADP [cytosol] + Phosphate [cytosol] + 4 H+ [extracellularC] → H2O [cytosol] + ATP [cytosol] + 3 H+ [cytosol]

L-leucine degradation I
1. 4-Methyl-2-oxopentanoate:NAD+ oxidoreductase, EC 1.2.1.25
   ADP + Phosphate + Isovaleryl-CoA → ATP + CoA + Isovaleric acid  (cytosol)